Organism: Longispora fulva. Proteins placed by automatic annotation (unreviewed entries).

Sub-pathway: phenylpyruvate from prephenate
Step 1 of 1: prephenate dehydratase (EC 4.2.1.51). Genes: pheA (IW245_005963, A0A8J7GW49)
  prephenate + H(+) = 3-phenylpyruvate + CO2 + H2O [RHEA:21648]

Pathway: L-phenylalanine biosynthesis (amino-acid biosynthesis) in Longispora fulva.
